Tricarboxylic acid cycle in Trichoderma simmonsii

Class: Carbohydrate metabolism. Proteins placed by automatic annotation (unreviewed entries).

Sub-pathway: succinate from succinyl-CoA (ligase route)
Step 1 of 1: succinate--CoA ligase (ADP-forming) (EC 6.2.1.5). Genes: H0G86_001493 (A0A8G0L6C7), H0G86_013031 (A0A8G0LSI7)
  succinate + ATP + CoA = succinyl-CoA + ADP + phosphate [RHEA:17661]

Sub-pathway: fumarate from succinate (eukaryal route)
Step 1 of 1: succinate dehydrogenase (EC 1.3.5.1). Genes: H0G86_005705 (A0A8G0LA35), H0G86_007563 (A0A8G0LE86)
  a quinone + succinate = fumarate + a quinol [RHEA:40523]

Not placed at a step:
Other members. Genes: H0G86_002744 (A0A8G0L444), H0G86_001493 (A0A8G0PF01)
